Pathway: Inositol phosphate metabolism - Sulfuritalea hydrogenivorans
KEGG pathway shd00562
Organism: Sulfuritalea hydrogenivorans (Prokaryotes > Bacteria > Betaproteobacteria > Sulfuritalea)
Derived from the reference map by orthology, which does not show that the pathway is active here.
Class: Metabolism > Carbohydrate metabolism

Reactions:
* 1D-myo-Inositol 3-phosphate => myo-Inositol. 1D-myo-Inositol 3-phosphate + H2O <=> myo-Inositol + Orthophosphate (R01187, EC 3.1.3.25). Catalysed by myo-inositol-1(or 4)-monophosphatase: SUTH_01599.
* Inositol 1-phosphate => myo-Inositol. Inositol 1-phosphate + H2O <=> myo-Inositol + Orthophosphate (R01185, EC 3.1.3.25). Catalysed by myo-inositol-1(or 4)-monophosphatase: SUTH_01599.
* 3-Oxopropanoate => Acetyl-CoA. 3-Oxopropanoate + CoA + NAD+ <=> Acetyl-CoA + CO2 + NADH + H+ (R00705, EC 1.2.1.18, 1.2.1.27). Catalysed by malonate-semialdehyde dehydrogenase (acetylating) / methylmalonate-semialdehyde dehydrogenase: SUTH_02518.
* 3-Oxopropanoate => Acetyl-CoA. 3-Oxopropanoate + CoA + NADP+ <=> Acetyl-CoA + CO2 + NADPH + H+ (R00706, EC 1.2.1.18). Catalysed by malonate-semialdehyde dehydrogenase (acetylating) / methylmalonate-semialdehyde dehydrogenase: SUTH_02518.
* Glycerone phosphate => D-Glyceraldehyde 3-phosphate. D-Glyceraldehyde 3-phosphate <=> Glycerone phosphate (R01015, EC 5.3.1.1). Catalysed by triosephosphate isomerase (TIM): SUTH_01375.
* myo-Inositol 4-phosphate => myo-Inositol. myo-Inositol 4-phosphate + H2O <=> myo-Inositol + Orthophosphate (R01186, EC 3.1.3.25). Catalysed by myo-inositol-1(or 4)-monophosphatase: SUTH_01599.
